Fatty acid degradation - Picrophilus oshimae
KEGG pathway pto00071
Organism: Picrophilus oshimae (Prokaryotes > Archaea > Thermoplasmatota > Picrophilus)
Projected from a reference pathway through KEGG orthologs, so not all of it need apply to this organism.
Class: Metabolism > Lipid metabolism

## beta-Oxidation (module M00087, partly present)
1. Palmitoyl-CoA => trans-Hexadec-2-enoyl-CoA. Palmitoyl-CoA + FAD <=> trans-Hexadec-2-enoyl-CoA + FADH2 (R01279, EC 1.3.8.7). Catalysed by acyl-CoA dehydrogenase: PTO1024, PTO0830.
2. trans-Hexadec-2-enoyl-CoA <=> (S)-3-Hydroxyhexadecanoyl-CoA. Reaction R04738. No gene is listed for this step.
3. (S)-3-Hydroxyhexadecanoyl-CoA <=> 3-Oxopalmitoyl-CoA. Reaction R04737. No gene is listed for this step.
4. 3-Oxopalmitoyl-CoA <=> Tetradecanoyl-CoA + Acetyl-CoA. Tetradecanoyl-CoA + Acetyl-CoA <=> CoA + 3-Oxopalmitoyl-CoA (R03991, EC 2.3.1.16). Catalysed by acetyl-CoA acyltransferase: PTO1023.
5. Tetradecanoyl-CoA => trans-Tetradec-2-enoyl-CoA. Tetradecanoyl-CoA + FAD <=> trans-Tetradec-2-enoyl-CoA + FADH2 (R03990, EC 1.3.8.7). Catalysed by acyl-CoA dehydrogenase: PTO1024, PTO0830.
6. trans-Tetradec-2-enoyl-CoA <=> (S)-3-Hydroxytetradecanoyl-CoA. Reaction R04740. No gene is listed for this step.
7. (S)-3-Hydroxytetradecanoyl-CoA <=> 3-Oxotetradecanoyl-CoA. Reaction R04739. No gene is listed for this step.
8. 3-Oxotetradecanoyl-CoA <=> Lauroyl-CoA + Acetyl-CoA. Lauroyl-CoA + Acetyl-CoA <=> CoA + 3-Oxotetradecanoyl-CoA (R03858, EC 2.3.1.16). Catalysed by acetyl-CoA acyltransferase: PTO1023.
9. Lauroyl-CoA => 2-trans-Dodecenoyl-CoA. Lauroyl-CoA + FAD <=> 2-trans-Dodecenoyl-CoA + FADH2 (R03857, EC 1.3.8.7). Catalysed by acyl-CoA dehydrogenase: PTO1024, PTO0830.
10. 2-trans-Dodecenoyl-CoA <=> (S)-3-Hydroxydodecanoyl-CoA. Reaction R04170. No gene is listed for this step.
11. (S)-3-Hydroxydodecanoyl-CoA <=> 3-Oxododecanoyl-CoA. Reaction R04741. No gene is listed for this step.
12. 3-Oxododecanoyl-CoA <=> Decanoyl-CoA + Acetyl-CoA. Decanoyl-CoA + Acetyl-CoA <=> CoA + 3-Oxododecanoyl-CoA (R04742, EC 2.3.1.16). Catalysed by acetyl-CoA acyltransferase: PTO1023.
13. Decanoyl-CoA => trans-Dec-2-enoyl-CoA. Decanoyl-CoA + FAD <=> trans-Dec-2-enoyl-CoA + FADH2 (R04754, EC 1.3.8.7). Catalysed by acyl-CoA dehydrogenase: PTO1024, PTO0830.
14. trans-Dec-2-enoyl-CoA <=> (S)-Hydroxydecanoyl-CoA. Reaction R04744. No gene is listed for this step.
15. (S)-Hydroxydecanoyl-CoA <=> 3-Oxodecanoyl-CoA. Reaction R04743. No gene is listed for this step.
16. 3-Oxodecanoyl-CoA <=> Octanoyl-CoA + Acetyl-CoA. Octanoyl-CoA + Acetyl-CoA <=> CoA + 3-Oxodecanoyl-CoA (R03778, EC 2.3.1.16). Catalysed by acetyl-CoA acyltransferase: PTO1023.
17. Octanoyl-CoA => trans-Oct-2-enoyl-CoA. Octanoyl-CoA + FAD <=> trans-Oct-2-enoyl-CoA + FADH2 (R03777, EC 1.3.8.7). Catalysed by acyl-CoA dehydrogenase: PTO1024, PTO0830.
18. trans-Oct-2-enoyl-CoA <=> (S)-3-Hydroxyoctanoyl-CoA. Reaction R04746. No gene is listed for this step.
19. (S)-3-Hydroxyoctanoyl-CoA <=> 3-Oxooctanoyl-CoA. Reaction R04745. No gene is listed for this step.
20. 3-Oxooctanoyl-CoA <=> Hexanoyl-CoA + Acetyl-CoA. Hexanoyl-CoA + Acetyl-CoA <=> CoA + 3-Oxooctanoyl-CoA (R04747, EC 2.3.1.16). Catalysed by acetyl-CoA acyltransferase: PTO1023.
21. Hexanoyl-CoA => trans-Hex-2-enoyl-CoA. Hexanoyl-CoA + FAD <=> trans-Hex-2-enoyl-CoA + FADH2 (R04751, EC 1.3.8.7). Catalysed by acyl-CoA dehydrogenase: PTO1024, PTO0830.
22. trans-Hex-2-enoyl-CoA <=> (S)-Hydroxyhexanoyl-CoA. Reaction R04749. No gene is listed for this step.
23. (S)-Hydroxyhexanoyl-CoA <=> 3-Oxohexanoyl-CoA. Reaction R04748. No gene is listed for this step.
24. 3-Oxohexanoyl-CoA <=> Butanoyl-CoA + Acetyl-CoA. Acetyl-CoA + Butanoyl-CoA <=> CoA + 3-Oxohexanoyl-CoA (R01177, EC 2.3.1.16, 2.3.1.9). Catalysed by acetyl-CoA C-acetyltransferase: PTO1188, PTO1505, PTO0383; acetyl-CoA acyltransferase: PTO1023.
25. Butanoyl-CoA => Crotonoyl-CoA. Butanoyl-CoA + FAD <=> FADH2 + Crotonoyl-CoA (R01175, EC 1.3.8.7). Catalysed by acyl-CoA dehydrogenase: PTO1024, PTO0830.
26. Crotonoyl-CoA <=> (S)-3-Hydroxybutanoyl-CoA. Reaction R03026. No gene is listed for this step.
27. (S)-3-Hydroxybutanoyl-CoA <=> Acetoacetyl-CoA. Reaction R01975. No gene is listed for this step.
28. Acetoacetyl-CoA <=> Acetyl-CoA. 2 Acetyl-CoA <=> CoA + Acetoacetyl-CoA (R00238, EC 2.3.1.16, 2.3.1.9). Catalysed by acetyl-CoA C-acetyltransferase: PTO1188, PTO1505, PTO0383; acetyl-CoA acyltransferase: PTO1023.

## Further reactions
  Primary alcohol <=> Aldehyde. Primary alcohol + NAD+ <=> Aldehyde + NADH + H+ (R00623, EC 1.1.1.1). Catalysed by alcohol dehydrogenase, propanol-preferring: PTO1249, PTO0757.
